Organism: Thermoactinomyces daqus. Proteins placed by automatic annotation (unreviewed entries).

Member: cytochrome-c oxidase (EC 7.1.1.9). Genes: ctaD (H1164_10785, A0A7W1XB45)
  4 Fe(II)-[cytochrome c] + O2 + 8 H(+)(in) = 4 Fe(III)-[cytochrome c] + 2 H2O + 4 H(+)(out) [RHEA:11436]
Member: cytochrome-c oxidase (EC 7.1.1.9). Genes: qoxB (H1164_07310, A0A7W1X9Z9), qoxB (H1164_12025, A0A7W1XBI1)
  4 Fe(II)-[cytochrome c] + O2 + 8 H(+)(in) = 4 Fe(III)-[cytochrome c] + 2 H2O + 4 H(+)(out) [RHEA:11436]
  2 a quinol + O2 = 2 a quinone + 2 H2O [RHEA:55376]

Pathway: oxidative phosphorylation (energy metabolism) in Thermoactinomyces daqus.
